Organism: Quercus lobata
Source: MapMan bin assignment (PLAZA 5.0)

Feruroyl-coenzyme A transferase (2):
- RWP1 (HXXXD-type acyl-transferase family protein)
- LOC115962616 (omega-hydroxypalmitate O-feruloyl transferase-like)

MapMan bin: Cell wall organisation > cutin and suberin > alkyl-hydrocinnamate biosynthesis
Identifier: 21.9.2
Parent bin: Cell wall organisation > cutin and suberin
Child terms with annotated genes: Cell wall organisation > cutin and suberin > alkyl-hydrocinnamate biosynthesis > feruroyl-coenzyme A transferase (2)
